# Glycerolipid metabolism - Mycolicibacterium smegmatis MC2 155
KEGG pathway msm00561
Organism: Mycolicibacterium smegmatis MC2 155 (Prokaryotes > Bacteria > Actinomycetota > Mycolicibacterium)
Genes are placed on KEGG's reference pathway by orthology. The organism may not use every step.
Class: Metabolism > Lipid metabolism

Reactions
* sn-Glycerol 3-phosphate => 1-Acyl-sn-glycerol 3-phosphate. sn-Glycerol 3-phosphate + Acyl-CoA <=> 1-Acyl-sn-glycerol 3-phosphate + CoA (R00851, EC 2.3.1.15). Catalysed by glycerol-3-phosphate O-acyltransferase: MSMEG_4703.
* 1-Acyl-sn-glycerol 3-phosphate => Phosphatidate. Phosphatidate + CoA <=> 1-Acyl-sn-glycerol 3-phosphate + Acyl-CoA (R02241, EC 2.3.1.51). Catalysed by 1-acyl-sn-glycerol-3-phosphate acyltransferase: MSMEG_4248.
* 1,2-Diacyl-sn-glycerol => Triacylglycerol. Triacylglycerol + CoA <=> 1,2-Diacyl-sn-glycerol + Acyl-CoA (R02251, EC 2.3.1.20). Catalysed by wax synthase / diacylglycerol O-acyltransferase: MSMEG_0290, MSMEG_1882, MSMEG_3933, MSMEG_3948, MSMEG_4297, MSMEG_4705, MSMEG_5242, MSMEG_6322; diacylglycerol O-acyltransferase / trehalose O-mycolyltransferase / mycolyltransferase Ag85: MSMEG_2078, MSMEG_3580, MSMEG_6398, MSMEG_6399, MSMEG_6583.
* 1-Acylglycerol => Glycerol. 1-Acylglycerol + H2O <=> Glycerol + Fatty acid (R01351, EC 3.1.1.23). Catalysed by acylglycerol lipase: MSMEG_0220.
* sn-Glycerol 3-phosphate => Glycerol. sn-Glycerol 3-phosphate + H2O <=> Glycerol + Orthophosphate (R00841, EC 3.1.3.21). Catalysed by glycerol-1-phosphatase: MSMEG_3753.
* Glycerol => sn-Glycerol 3-phosphate. ATP + Glycerol <=> ADP + sn-Glycerol 3-phosphate (R00847, EC 2.7.1.30). Catalysed by glycerol kinase: glpK (MSMEG_6229), glpK (MSMEG_6756), glpK (MSMEG_6759).
* 1,2-Diacyl-sn-glycerol => Phosphatidate. ATP + 1,2-Diacyl-sn-glycerol <=> ADP + Phosphatidate (R02240, EC 2.7.1.107). Catalysed by diacylglycerol kinase (ATP): MSMEG_4335.
* Digalactosyl-diacylglycerol => 1,2-Diacyl-3-beta-D-galactosyl-sn-glycerol. Digalactosyl-diacylglycerol + H2O <=> 1,2-Diacyl-3-beta-D-galactosyl-sn-glycerol + D-Galactose (R04470, EC 3.2.1.22). Catalysed by alpha-galactosidase: MSMEG_0514.
* Glycerone => Glycerone phosphate. Phosphoenolpyruvate + Glycerone <=> Pyruvate + Glycerone phosphate (R01012, EC 2.7.1.121). Catalysed by phosphoenolpyruvate---glycerone phosphotransferase subunit DhaK: dhaK (MSMEG_2123); phosphoenolpyruvate---glycerone phosphotransferase subunit DhaL: MSMEG_2122.
* D-Glyceraldehyde <=> D-Glycerate. D-Glyceraldehyde + NAD+ + H2O <=> D-Glycerate + NADH + H+ (R01752, EC 1.2.1.3). Catalysed by aldehyde dehydrogenase (NAD+): MSMEG_0309, MSMEG_0455, MSMEG_2238, MSMEG_2552, MSMEG_2881, MSMEG_3387, MSMEG_4799, MSMEG_5859.
* D-Glycerate => 2-Phospho-D-glycerate. D-Glycerate + ATP <=> 2-Phospho-D-glycerate + ADP (R08572, EC 2.7.1.165). Catalysed by glycerate 2-kinase: MSMEG_2528.
* Glycerol <=> D-Glyceraldehyde. Glycerol + NADP+ <=> D-Glyceraldehyde + NADPH + H+ (R01041, EC 1.1.1.2). Catalysed by alcohol dehydrogenase (NADP+): MSMEG_1037, MSMEG_2317.

Compounds on the reference map, across all species
UDP-glucose; Acyl-CoA; sn-Glycerol 3-phosphate; D-Glucose 1-phosphate; Glycerone phosphate; Glycerol; Fatty acid; Acyl-[acyl-carrier protein]; Glycerone; 3-Phospho-D-glycerate; D-Glycerate; Phosphatidate; Triacylglycerol; D-Glyceraldehyde; 2-Phospho-D-glycerate; 1,2-Diacyl-sn-glycerol; 1-Acyl-sn-glycerol 3-phosphate; 3-Hydroxypropanal; 1-Acylglycerol; Acyl phosphate; Propane-1,3-diol; 1,2-Diacyl-3-beta-D-galactosyl-sn-glycerol; 3-D-Glucosyl-1,2-diacylglycerol; 2-Acyl-3-O-(beta-D-galactosyl)-sn-glycerol; 1,2-Diacyl-3-[3-(alpha-D-N-acetylneuraminyl)-beta-D-galactosyl]-sn-glycerol; 3-beta-D-Galactosyl-sn-glycerol; Digalactosyl-diacylglycerol; Acyl1-monogalactosyl-diacylglycerol; Diglucosyldiacylglycerol; Glycerophosphoglycoglycerolipid; Lipoteichoic acid; 1,2-Diacyl-3-alpha-D-glucosyl-sn-glycerol; alpha-Kojibiosyldiacylglycerol; UDP-6-sulfoquinovose; Sulfoquinovosyldiacylglycerol; Glycerophosphoglycoglycerolipid; Lipoteichoic acid; 1,2-Diacyl-3-O-[beta-D-galactosyl-(1->6)-beta-D-galactosyl]-sn-glycerol

Related pathways
* Glycolysis / Gluconeogenesis; Fatty acid degradation; Glycerophospholipid metabolism
